Glycolysis in Pinus massoniana

Class: Carbohydrate degradation. Proteins placed by automatic annotation (unreviewed entries).

Sub-pathway: D-glyceraldehyde 3-phosphate and glycerone phosphate from D-glucose
Step 2 of 4: glucose-6-phosphate isomerase (EC 5.3.1.9). Genes: PGIC (A0A8F7WIM2)
  alpha-D-glucose 6-phosphate = beta-D-fructose 6-phosphate [RHEA:11816]
